# Carotenoid biosynthesis - Streptomyces nodosus
KEGG pathway snq00906
Organism: Streptomyces nodosus (Prokaryotes > Bacteria > Actinomycetota > Streptomyces)
The steps and any description are KEGG's general ones. This genome's genes are matched to them by orthology.
Only part of this genome's gene assignments is listed here.
Class: Metabolism > Metabolism of terpenoids and polyketides

## Reactions
Geranylgeranyl diphosphate => Prephytoene diphosphate. 2 Geranylgeranyl diphosphate <=> Diphosphate + Prephytoene diphosphate (R02065, EC 2.5.1.32). Catalysed by 15-cis-phytoene synthase: hpnD (CP978_28940).
Prephytoene diphosphate => 15-cis-Phytoene. Prephytoene diphosphate <=> Diphosphate + 15-cis-Phytoene (R04218, EC 2.5.1.32). Catalysed by 15-cis-phytoene synthase: hpnD.
Prephytoene diphosphate => 15-cis-Phytoene. Prephytoene diphosphate <=> all-trans-Phytoene + Diphosphate (R07270, EC 2.5.1.32). Catalysed by 15-cis-phytoene synthase: hpnD.
